HepG2 (ecModels, cell_lines): Protein degradation
Organism: Homo sapiens
8 reactions and 12 genes.

1. HMR_5258
   albumin + 304 ATP + 304 H2O => 304 ADP + 63 alanine + 27 arginine + 17 asparagine + 36 aspartate + 35 cysteine + 62 glutamate + 20 glutamine + 13 glycine + 16 histidine + 9 isoleucine + 64 leucine + 60 lysine + 7 methionine + 35 phenylalanine + 304 Pi + 24 proline + 28 serine + 29 threonine + 2 tryptophan + 19 tyrosine + 43 valine  (cytosol)

2. HMR_5259
   albumin + 304 ATP + 304 H2O => 304 ADP + 63 alanine + 27 arginine + 17 asparagine + 36 aspartate + 35 cysteine + 62 glutamate + 20 glutamine + 13 glycine + 16 histidine + 9 isoleucine + 64 leucine + 60 lysine + 7 methionine + 35 phenylalanine + 304 Pi + 24 proline + 28 serine + 29 threonine + 2 tryptophan + 19 tyrosine + 43 valine  (lysosome)
   Genes: CTSA or LGMN or CTSH or CTSC or CTSD or CTSL or CTSV or CTSB or TPP1 or CTSE

3. HMR_5282
   apoE + 158 ATP + 158 H2O => 158 ADP + 39 alanine + 34 arginine + asparagine + 11 aspartate + 2 cysteine + 40 glutamate + 32 glutamine + 18 glycine + 2 histidine + 2 isoleucine + 41 leucine + 13 lysine + 8 methionine + 4 phenylalanine + 158 Pi + 8 proline + 14 serine + 12 threonine + 8 tryptophan + 4 tyrosine + 24 valine  (lysosome)
   Genes: CTSA or LGMN or CTSH or CTSC or CTSD or CTSL or CTSV or CTSB or TPP1 or CTSE

4. HMR_5284
   apoA1 + 133 ATP + 133 H2O => 133 ADP + 23 alanine + 17 arginine + 5 asparagine + 16 aspartate + 30 glutamate + 19 glutamine + 11 glycine + 6 histidine + 41 leucine + 22 lysine + 4 methionine + 8 phenylalanine + 133 Pi + 10 proline + 16 serine + 12 threonine + 5 tryptophan + 7 tyrosine + 15 valine  (lysosome)
   Genes: CTSA or LGMN or CTSH or CTSC or CTSD or CTSL or CTSV or CTSB or TPP1 or CTSE

5. HMR_5285
   142 ATP + 142 H2O + STAR => 142 ADP + 21 alanine + 20 arginine + 11 asparagine + 10 aspartate + 5 cysteine + 22 glutamate + 17 glutamine + 21 glycine + 6 histidine + 10 isoleucine + 31 leucine + 19 lysine + 12 methionine + 6 phenylalanine + 142 Pi + 12 proline + 20 serine + 12 threonine + 5 tryptophan + 4 tyrosine + 21 valine  (lysosome)
   Genes: CTSA or LGMN or CTSH or CTSC or CTSD or CTSL or CTSV or CTSB or TPP1 or CTSE

6. HMR_5286
   96 ATP + GM2A + 96 H2O => 96 ADP + 10 alanine + 4 arginine + 3 asparagine + 9 aspartate + 8 cysteine + 11 glutamate + 4 glutamine + 13 glycine + 3 histidine + 12 isoleucine + 28 leucine + 11 lysine + 4 methionine + 5 phenylalanine + 96 Pi + 19 proline + 20 serine + 10 threonine + 3 tryptophan + 4 tyrosine + 12 valine  (lysosome)
   Genes: CTSA or LGMN or CTSH or CTSC or CTSD or CTSL or CTSV or CTSB or TPP1 or CTSE

7. HMR_5287
   apocytochrome-C + 162 ATP + 162 H2O => 162 ADP + 38 alanine + 23 arginine + 5 asparagine + 14 aspartate + 6 cysteine + 15 glutamate + 7 glutamine + 28 glycine + 10 histidine + 6 isoleucine + 37 leucine + 14 lysine + 14 methionine + 10 phenylalanine + 162 Pi + 26 proline + 25 serine + 10 threonine + 3 tryptophan + 14 tyrosine + 20 valine  (lysosome)
   Genes: CTSA or LGMN or CTSH or CTSC or CTSD or CTSL or CTSV or CTSB or TPP1 or CTSE

8. HMR_5288, EC 4.2.1.134
   175 ATP + glycogenin + 175 H2O => 175 ADP + 22 alanine + 12 arginine + 12 asparagine + 26 aspartate + 6 cysteine + 15 glutamate + 14 glutamine + 18 glycine + 9 histidine + 12 isoleucine + 39 leucine + 18 lysine + 8 methionine + 20 phenylalanine + 175 Pi + 15 proline + 31 serine + 25 threonine + 7 tryptophan + 13 tyrosine + 28 valine  (cytosol)
   Genes: HACD1 or HACD2